IMP biosynthesis via de novo pathway in Actinomadura coerulea

Class: Purine metabolism. Proteins placed by automatic annotation (unreviewed entries).

Sub-pathway: IMP from 5-formamido-1-(5-phospho-D-ribosyl)imidazole-4-carboxamide
Step 1 of 1: IMP cyclohydrolase (EC 3.5.4.10); phosphoribosylaminoimidazolecarboxamide formyltransferase (EC 2.1.2.3). Genes: purH (BKA00_004672, A0A7X0L0Q0)
  IMP + H2O = 5-formamido-1-(5-phospho-D-ribosyl)imidazole-4-carboxamide [RHEA:18445]
  (6R)-10-formyltetrahydrofolate + 5-amino-1-(5-phospho-beta-D-ribosyl)imidazole-4-carboxamide = 5-formamido-1-(5-phospho-D-ribosyl)imidazole-4-carboxamide + (6S)-5,6,7,8-tetrahydrofolate [RHEA:22192]

Sub-pathway: N(1)-(5-phospho-D-ribosyl)glycinamide from 5-phospho-alpha-D-ribose 1-diphosphate
Step 1 of 2: amidophosphoribosyltransferase (EC 2.4.2.14). Genes: purF (BKA00_006031, A0A7X0G4D4)
  5-phospho-beta-D-ribosylamine + L-glutamate + diphosphate = 5-phospho-alpha-D-ribose 1-diphosphate + L-glutamine + H2O [RHEA:14905]
Step 2 of 2: phosphoribosylamine--glycine ligase (EC 6.3.4.13). Genes: purD (BKA00_005876, A0A7X0G577)
  5-phospho-beta-D-ribosylamine + glycine + ATP = N(1)-(5-phospho-beta-D-ribosyl)glycinamide + ADP + phosphate + H(+) [RHEA:17453]

Sub-pathway: N(2)-formyl-N(1)-(5-phospho-D-ribosyl)glycinamide from N(1)-(5-phospho-D-ribosyl)glycinamide (10-formyl THF route)
Step 1 of 1: phosphoribosylglycinamide formyltransferase 1 (EC 2.1.2.2). Genes: purN (BKA00_004673, A0A7X0L117)
  N(1)-(5-phospho-beta-D-ribosyl)glycinamide + (6R)-10-formyltetrahydrofolate = N(2)-formyl-N(1)-(5-phospho-beta-D-ribosyl)glycinamide + (6S)-5,6,7,8-tetrahydrofolate + H(+) [RHEA:15053]

Sub-pathway: 5-amino-1-(5-phospho-D-ribosyl)imidazole from N(2)-formyl-N(1)-(5-phospho-D-ribosyl)glycinamide
Step 1 of 2: phosphoribosylformylglycinamidine synthase (EC 6.3.5.3). Genes: purL (BKA00_006022, A0A7X0L1Z5), purS (BKA00_006019, A0A7X0L215)
  N(2)-formyl-N(1)-(5-phospho-beta-D-ribosyl)glycinamide + L-glutamine + ATP + H2O = 2-formamido-N(1)-(5-O-phospho-beta-D-ribosyl)acetamidine + L-glutamate + ADP + phosphate + H(+) [RHEA:17129]
Step 1 of 2: phosphoribosylformylglycinamidine synthase (EC 6.3.5.3); glutaminase (EC 3.5.1.2). Genes: purQ (BKA00_006021, A0A7X0L226)
  N(2)-formyl-N(1)-(5-phospho-beta-D-ribosyl)glycinamide + L-glutamine + ATP + H2O = 2-formamido-N(1)-(5-O-phospho-beta-D-ribosyl)acetamidine + L-glutamate + ADP + phosphate + H(+) [RHEA:17129]
  L-glutamine + H2O = L-glutamate + NH4(+) [RHEA:15889]
Step 2 of 2: phosphoribosylformylglycinamidine cyclo-ligase (EC 6.3.3.1). Genes: purM (BKA00_006032, A0A7X0G467)
  2-formamido-N(1)-(5-O-phospho-beta-D-ribosyl)acetamidine + ATP = 5-amino-1-(5-phospho-beta-D-ribosyl)imidazole + ADP + phosphate + H(+) [RHEA:23032]

Sub-pathway: 5-amino-1-(5-phospho-D-ribosyl)imidazole-4-carboxylate from 5-amino-1-(5-phospho-D-ribosyl)imidazole (N5-CAIR route)
Step 1 of 2: 5-(carboxyamino)imidazole ribonucleotide synthase (EC 6.3.4.18). Genes: purK (BKA00_004590, A0A7X0G3F3)
  5-amino-1-(5-phospho-beta-D-ribosyl)imidazole + hydrogencarbonate + ATP = 5-carboxyamino-1-(5-phospho-D-ribosyl)imidazole + ADP + phosphate + 2 H(+) [RHEA:19317]
Step 2 of 2: 5-(carboxyamino)imidazole ribonucleotide mutase (EC 5.4.99.18). Genes: purE (BKA00_004589, A0A7X0G2U9)
  5-carboxyamino-1-(5-phospho-D-ribosyl)imidazole + H(+) = 5-amino-1-(5-phospho-D-ribosyl)imidazole-4-carboxylate [RHEA:13193]

Sub-pathway: 5-amino-1-(5-phospho-D-ribosyl)imidazole-4-carboxamide from 5-amino-1-(5-phospho-D-ribosyl)imidazole-4-carboxylate
Step 1 of 2: phosphoribosylaminoimidazolesuccinocarboxamide synthase (EC 6.3.2.6). Genes: purC (BKA00_005211, A0A7X0L1A0)
  5-amino-1-(5-phospho-D-ribosyl)imidazole-4-carboxylate + L-aspartate + ATP = (2S)-2-[5-amino-1-(5-phospho-beta-D-ribosyl)imidazole-4-carboxamido]succinate + ADP + phosphate + 2 H(+) [RHEA:22628]
Step 2 of 2: adenylosuccinate lyase (EC 4.3.2.2). Genes: BKA00_005874 (A0A7X0G3U2)
  (2S)-2-[5-amino-1-(5-phospho-beta-D-ribosyl)imidazole-4-carboxamido]succinate = 5-amino-1-(5-phospho-beta-D-ribosyl)imidazole-4-carboxamide + fumarate [RHEA:23920]
  N(6)-(1,2-dicarboxyethyl)-AMP = fumarate + AMP [RHEA:16853]

Sub-pathway: formate from 10-formyl-5,6,7,8-tetrahydrofolate
Step 1 of 1: formyltetrahydrofolate deformylase (EC 3.5.1.10). Genes: purU (BKA00_004195, A0A7X0G0U8)
  (6R)-10-formyltetrahydrofolate + H2O = (6S)-5,6,7,8-tetrahydrofolate + formate + H(+) [RHEA:19833]
